# Protein biosynthesis > ribosome biogenesis > small ribosomal subunit (SSU) > SSU processome > pre-40S ribosomal subunit nuclear assembly > MPP10 module > assembly factor (Imp4)

Organism: Lactuca sativa
Source: MapMan bin assignment (PLAZA 5.0)

Genes assigned to this bin (1):
- Lsat_1_v5_gn_5_69441

Identifier: 17.1.3.2.1.1.2
Parent bin: Protein biosynthesis > ribosome biogenesis > small ribosomal subunit (SSU) > SSU processome > pre-40S ribosomal subunit nuclear assembly > MPP10 module
